Organism: Sclerotinia trifoliorum. Proteins placed by automatic annotation (unreviewed entries).

Sub-pathway: phosphatidylethanolamine from CDP-diacylglycerol
Step 1 of 2: CDP-diacylglycerol--serine O-phosphatidyltransferase (EC 2.7.8.8). Genes: SCLTRI_LOCUS2805 (A0A8H2VRJ0)
  a CDP-1,2-diacyl-sn-glycerol + L-serine = a 1,2-diacyl-sn-glycero-3-phospho-L-serine + CMP + H(+) [RHEA:16913]
Step 2 of 2: phosphatidylserine decarboxylase (EC 4.1.1.65). Genes: PSD1 (SCLTRI_LOCUS2726, A0A8H2VQS8), PSD2 (SCLTRI_LOCUS2256, A0A8H2ZMK4)
  a 1,2-diacyl-sn-glycero-3-phospho-L-serine + H(+) = a 1,2-diacyl-sn-glycero-3-phosphoethanolamine + CO2 [RHEA:20828]

Not placed at a step:
Other members. Genes: SCLTRI_LOCUS9429 (A0A8H2W4V2)

Pathway: phosphatidylethanolamine biosynthesis (phospholipid metabolism) in Sclerotinia trifoliorum.
